A KEGG organism pathway
Organism: Sphingobium yanoikuyae (Prokaryotes > Bacteria > Alphaproteobacteria > Sphingobium)
Genes are placed on KEGG's reference pathway by orthology. The organism may not use every step.

Reactions
* Trinitrotoluene => 4-Hydroxylamino-2,6-dinitrotoluene. Trinitrotoluene + 2 NADPH + 2 H+ <=> 4-Hydroxylamino-2,6-dinitrotoluene + 2 NADP+ + H2O (R08014, EC 1.-.-.-). Catalysed by N-ethylmaleimide reductase: A6768_19620.
* Trinitrotoluene => 4-Hydroxylamino-2,6-dinitrotoluene. Trinitrotoluene + 2 NADH + 2 H+ <=> 4-Hydroxylamino-2,6-dinitrotoluene + 2 NAD+ + H2O (R08017, EC 1.-.-.-). Catalysed by N-ethylmaleimide reductase: A6768_19620.
* Trinitrotoluene => 2-Hydroxylamino-4,6-dinitrotoluene. Trinitrotoluene + 2 NADH + 2 H+ <=> 2-Hydroxylamino-4,6-dinitrotoluene + 2 NAD+ + H2O (R08042, EC 1.-.-.-). Catalysed by N-ethylmaleimide reductase: A6768_19620.

This pathway is Nitrotoluene degradation - Sphingobium yanoikuyae.
KEGG pathway sya00633
Class: Metabolism > Xenobiotics biodegradation and metabolism
